A KEGG organism pathway
Organism: Spiroplasma syrphidicola (Prokaryotes > Bacteria > Mycoplasmatota > Spiroplasma)
The steps and any description are KEGG's general ones. This genome's genes are matched to them by orthology.
Only part of this genome's gene assignments is listed here.

Genes
- rpoA (SSYRP_v1c02400): DNA-directed RNA polymerase subunit alpha [K03040; EC 2.7.7.6]
- rpoB (SSYRP_v1c00470): DNA-directed RNA polymerase subunit beta [K03043; EC 2.7.7.6]
- rpoC (SSYRP_v1c00480): DNA-directed RNA polymerase subunit beta' [K03046; EC 2.7.7.6]

This pathway is RNA polymerase - Spiroplasma syrphidicola.
KEGG pathway ssyr03020
Class: Genetic Information Processing > Transcription
